Organism: Ceratophyllum demersum
Source: MapMan bin assignment (PLAZA 5.0)

Genes assigned to this bin (31):
CDE08G0018, CDE04G1094, CDE10G0759, CDE10G1041, CDE09G0687, CDE02G3366, CDE02G2643, CDE10G1168, CDE09G0047, CDE04G0495, CDE02G1714, CDE02G2755, CDE12G0394, CDE07G1902, CDE05G0738, CDE11G0872, CDE06G1245, CDE04G1753, CDE12G0521, CDE04G2564, CDE01G0187, CDE02G3812, CDE06G2314, CDE02G3781, CDE12G0728,
CDE04G2942, CDE07G2073, CDE10G0756, CDE02G3066, CDE04G0383, CDE10G1256

MapMan bin: RNA biosynthesis > organelle machinery > transcriptional regulation > transcription factor (mTERF)
Identifier: 15.6.2.2
Parent bin: RNA biosynthesis > organelle machinery > transcriptional regulation
